Complex: Predicted complex ASTL-MAPK4-MAPK6-MAPKAPK5
Organism: Homo sapiens
Complex Portal accession: CPX-12001

Components:
MAPK4 (Mitogen-activated protein kinase 4, UniProt P31152)
MAPK6 (Mitogen-activated protein kinase 6, UniProt Q16659)
ASTL (Astacin-like metalloendopeptidase, UniProt Q6HA08)
MAPKAPK5 (MAP kinase-activated protein kinase 5, UniProt Q8IW41)

hu.MAP: huMAP3_12380.1
Evidence: machine learning method evidence used in automatic assertion (ECO:0008004)